Cysteine and Methionine Metabolism in Ensifer fredii
Subsystem of Sinorhizobium fredii CCBAU45436 (CarolinSchulte/bacteroid-metabolism), a genome-scale metabolic model of Ensifer fredii. It holds 15 reactions and 16 genes.

- L-Homoserine + Succinyl-CoA → Coenzyme A + O-Succinyl-L-homoserine in the cytosol. homoserine O-succinyltransferase (EC 2.3.1.46), encoded by COBRAProtein287 [AB395_00003511]. KEGG R01777.
- O-Succinyl-L-homoserine + sulfide ⇌ H+ + L-Homocysteine + Succinate in the cytosol. O-Succinyl-L-homoserine succinate-lyase (adding cysteine) (EC 2.5.1.48), encoded by COBRAProtein75 [AB395_0000153]. KEGG R01288.
- H2O + S-Adenosyl-L-homocysteine ⇌ L-Homocysteine + Adenosine in the cytosol. adenosylhomocysteinase (EC 3.3.1.1), encoded by COBRAProtein329 [AB395_00003745]. KEGG R00192.
- L-Homocysteine + S-Adenosyl-L-methionine → H+ + S-Adenosyl-L-homocysteine + L-Methionine in the cytosol. homocysteine S-methyltransferase (EC 2.1.1.13), encoded by COBRAProtein505 [AB395_0000678] or COBRAProtein468 [AB395_00006147]. KEGG R00650.
- H2O + S-Adenosyl-L-homocysteine → Adenine + S-Ribosyl-L-homocysteine in the cytosol. S-adenosylhomocysteine nucleosidase (EC 3.2.2.9), encoded by COBRAProtein362 [AB395_00004124]. KEGG R00194.
- ATP + H2O + L-Methionine → pyrophosphate + orthophosphate + S-Adenosyl-L-methionine in the cytosol. methionine adenosyltransferase (EC 2.5.1.6), encoded by COBRAProtein504 [AB395_00006729]. KEGG R00177.
- S-Adenosyl-L-methionine + DNA → H+ + S-Adenosyl-L-homocysteine + DNA 5-methylcytosine in the cytosol. DNA (cytosine-5-)-methyltransferase (EC 2.1.1.37), no gene assigned. KEGG R00380.
- ATP + L-Methionine + tRNA(Met) → pyrophosphate + AMP + L-Methionyl-tRNA (Met) in the cytosol. Methionyl-tRNA synthetase (EC 6.1.1.10), encoded by COBRAProtein85 [AB395_00001654]. KEGG R03659.
- 10-Formyltetrahydrofolate + L-Methionyl-tRNA (Met) → H+ + 5,6,7,8-Tetrahydrofolate + N-Formylmethionyl-tRNA in the cytosol. Methionyl-tRNA formyltransferase (EC 2.1.2.9), encoded by COBRAProtein477 [AB395_000063] and COBRAProtein23 [AB395_00001131]. KEGG R03940.
- L-Homocysteine + 5-Methyltetrahydrofolate → 5,6,7,8-Tetrahydrofolate + L-Methionine in the cytosol. methionine synthase (EC 2.1.1.13), encoded by COBRAProtein125 [AB395_00001907] and COBRAProtein123 [AB395_00001890] and COBRAProtein266 [AB395_00003394]. KEGG R00946.
- H2O + O-Succinyl-L-homoserine ⇌ 2 H+ + Ammonia + 2-Oxobutanoate + Succinate in the cytosol. O-succinylhomoserine lyase (elimination), reversible (EC 2.5.1.48), encoded by COBRAProtein199 [AB395_00002613]. KEGG R00999.
- O-Succinyl-L-homoserine + L-Cysteine → H+ + L-Cystathionine + Succinate in the cytosol. O-succinylhomoserine lyase (L-cysteine) (EC 2.5.1.48), encoded by COBRAProtein199 [AB395_00002613]. KEGG R02508.
- H2O + L-Cystathionine → H+ + Ammonia + L-Homocysteine + Pyruvate in the cytosol. cystathionine b-lyase (EC 4.4.1.8), encoded by COBRAProtein46 [AB395_00001251]. KEGG R01286.
- L-Cysteine + O-Acetyl-L-homoserine ⇌ H+ + Acetate + L-Cystathionine in the cytosol. metb1 (rev) (EC 4.4.1.11), encoded by COBRAProtein199 [AB395_00002613]. KEGG R03217.
- L-Serine + sulfide → H2O + L-Cysteine in the cytosol. L-Serine hydro-lyase (adding homocysteine) (EC 4.2.1.22), encoded by COBRAProtein386 [AB395_00004576]. KEGG R00891.

Genes: COBRAProtein329, COBRAProtein46, COBRAProtein504, COBRAProtein287, COBRAProtein505, COBRAProtein468, COBRAProtein386, COBRAProtein75, COBRAProtein125, COBRAProtein123, COBRAProtein266, COBRAProtein85, COBRAProtein362, COBRAProtein477, COBRAProtein23, COBRAProtein199